A KEGG organism pathway
Organism: Cellulomonas iranensis (Prokaryotes > Bacteria > Actinomycetota > Cellulomonas)
Projected from a reference pathway through KEGG orthologs, so not all of it need apply to this organism.

Reaction sequence 1:
(1) 3-Phospho-D-glycerate => 3-Phosphonooxypyruvate. 3-Phospho-D-glycerate + NAD+ <=> 3-Phosphonooxypyruvate + NADH + H+ (R01513, EC 1.1.1.95). Catalysed by D-3-phosphoglycerate dehydrogenase / 2-oxoglutarate reductase: serA (LFM56_10455).
(2) 3-Phosphonooxypyruvate => O-Phospho-L-serine. O-Phospho-L-serine + 2-Oxoglutarate <=> 3-Phosphonooxypyruvate + L-Glutamate (R04173, EC 2.6.1.52). Catalysed by phosphoserine aminotransferase: serC (LFM56_14450).
(3) O-Phospho-L-serine => L-Serine. O-Phospho-L-serine + H2O <=> L-Serine + Orthophosphate (R00582, EC 3.1.3.3). Catalysed by phosphoserine phosphatase: serB (LFM56_09875).

Reaction sequence 2 (genes listed for only part of it):
(1) 5-Amino-6-(1-D-ribitylamino)uracil => 5-Amino-5-(4-hydroxybenzyl)-6-(D-ribitylimino)-5,6-dihydrouracil. Reaction R12161. No gene is listed for this step.
(2) 5-Amino-5-(4-hydroxybenzyl)-6-(D-ribitylimino)-5,6-dihydrouracil => 7,8-Didemethyl-8-hydroxy-5-deazariboflavin. Reaction R12162. No gene is listed for this step.
(3) New starting compound: (2S)-2-Phospholactate => (2S)-Lactyl-2-diphospho-5'-guanosine. (2S)-2-Phospholactate + GTP <=> (2S)-Lactyl-2-diphospho-5'-guanosine + Diphosphate (R09397, EC 2.7.7.68). Catalysed by 2-phospho-L-lactate/phosphoenolpyruvate guanylyltransferase: cofC (LFM56_11090).
(4) (2S)-Lactyl-2-diphospho-5'-guanosine + 7,8-Didemethyl-8-hydroxy-5-deazariboflavin => Coenzyme F420-0. 7,8-Didemethyl-8-hydroxy-5-deazariboflavin + (2S)-Lactyl-2-diphospho-5'-guanosine <=> Coenzyme F420-0 + GMP (R09398, EC 2.7.8.28). Catalysed by LPPG:FO 2-phospho-L-lactate transferase: cofD (LFM56_11085).
(5) Coenzyme F420-0 => Coenzyme F420-1. Coenzyme F420-0 + GTP + L-Glutamate <=> Coenzyme F420-1 + GDP + Orthophosphate (R09399, EC 6.3.2.31). Catalysed by coenzyme F420-0:L-glutamate ligase / coenzyme F420-1:gamma-L-glutamate ligase: LFM56_11120.
(6) Coenzyme F420-1 => Coenzyme F420. Coenzyme F420-1 + GTP + L-Glutamate <=> Coenzyme F420 + GDP + Orthophosphate (R09400, EC 6.3.2.34). Catalysed by coenzyme F420-0:L-glutamate ligase / coenzyme F420-1:gamma-L-glutamate ligase: LFM56_11120.

Reaction sequence 3 (genes listed for only part of it):
(1) D-Ribulose 5-phosphate + Formaldehyde => D-arabino-Hex-3-ulose 6-phosphate. Reaction R05338. No gene is listed for this step.
(2) D-arabino-Hex-3-ulose 6-phosphate => D-Fructose 6-phosphate. Reaction R05339. No gene is listed for this step.
(3) D-Fructose 6-phosphate => D-Fructose 1,6-bisphosphate. ATP + D-Fructose 6-phosphate <=> ADP + D-Fructose 1,6-bisphosphate (R00756, EC 2.7.1.11). Catalysed by ATP-dependent phosphofructokinase / diphosphate-dependent phosphofructokinase: LFM56_00610, LFM56_08245.
(4) D-Fructose 1,6-bisphosphate <=> D-Glyceraldehyde 3-phosphate. D-Fructose 1,6-bisphosphate <=> Glycerone phosphate + D-Glyceraldehyde 3-phosphate (R01068, EC 4.1.2.13). Catalysed by fructose-bisphosphate aldolase, class II: fbaA (LFM56_03250).

Further reactions:
Glycine => L-Serine. 5,10-Methylenetetrahydrofolate + Glycine + H2O <=> Tetrahydrofolate + L-Serine (R00945, EC 2.1.2.1). Catalysed by glycine hydroxymethyltransferase: LFM56_05500.
2-Phospho-D-glycerate <=> Phosphoenolpyruvate. 2-Phospho-D-glycerate <=> Phosphoenolpyruvate + H2O (R00658, EC 4.2.1.11). Catalysed by enolase 1/2/3: eno (LFM56_13830).
Phosphoenolpyruvate => Oxaloacetate. Orthophosphate + Oxaloacetate <=> H2O + Phosphoenolpyruvate + CO2 (R00345, EC 4.1.1.31). Catalysed by phosphoenolpyruvate carboxylase: LFM56_06825.
Oxaloacetate => (S)-Malate. (S)-Malate + NAD+ <=> Oxaloacetate + NADH + H+ (R00342, EC 1.1.1.37). Catalysed by malate dehydrogenase: LFM56_05385, LFM56_17820.
5,10-Methylenetetrahydromethanopterin => 5-Methyl-5,6,7,8-tetrahydromethanopterin. 5,10-Methylenetetrahydromethanopterin + Reduced coenzyme F420 <=> 5-Methyl-5,6,7,8-tetrahydromethanopterin + Coenzyme F420 (R04464, EC 1.5.98.2). Catalysed by 5,10-methylenetetrahydromethanopterin reductase: LFM56_01045.
Acetate <=> Acetyl phosphate. ATP + Acetate <=> ADP + Acetyl phosphate (R00315, EC 2.7.2.1). Catalysed by acetate kinase: LFM56_05170.
Acetyl phosphate <=> Acetyl-CoA. Acetyl-CoA + Orthophosphate <=> CoA + Acetyl phosphate (R00230, EC 2.3.1.8). Catalysed by phosphate acetyltransferase: pta (LFM56_05175).
Acetate <=> Acetyl-CoA. ATP + Acetate + CoA <=> AMP + Diphosphate + Acetyl-CoA (R00235, EC 6.2.1.1). Catalysed by acetyl-CoA synthetase: acs (LFM56_04045), acs (LFM56_11265).
(2R)-3-Sulfolactate => 3-Sulfopyruvate. (2R)-3-Sulfolactate + NAD+ <=> 3-Sulfopyruvate + NADH + H+ (R07136, EC 1.1.1.37). Catalysed by malate dehydrogenase: LFM56_05385, LFM56_17820.
L-Serine => 5,10-Methylenetetrahydromethanopterin. L-Serine + 5,6,7,8-Tetrahydromethanopterin <=> 5,10-Methylenetetrahydromethanopterin + Glycine + H2O (R09099, EC 2.1.2.1). Catalysed by glycine hydroxymethyltransferase: LFM56_05500.
2-Phospho-D-glycerate <=> 3-Phospho-D-glycerate (R01518, EC 5.4.2.11). Catalysed by 2,3-bisphosphoglycerate-dependent phosphoglycerate mutase: LFM56_15225.
Phosphoenolpyruvate => Enolpyruvoyl-2-diphospho-5'-guanosine. Phosphoenolpyruvate + GTP <=> Enolpyruvoyl-2-diphospho-5'-guanosine + Diphosphate (R12646, EC 2.7.7.105). Catalysed by 2-phospho-L-lactate/phosphoenolpyruvate guanylyltransferase: cofC.
Enolpyruvoyl-2-diphospho-5'-guanosine + 7,8-Didemethyl-8-hydroxy-5-deazariboflavin => Dehydro coenzyme F420-0. Enolpyruvoyl-2-diphospho-5'-guanosine + 7,8-Didemethyl-8-hydroxy-5-deazariboflavin <=> GMP + Dehydro coenzyme F420-0 (R12648, EC 2.7.8.28). Catalysed by LPPG:FO 2-phospho-L-lactate transferase: cofD.

Name of this pathway: Methane metabolism - Cellulomonas iranensis
KEGG pathway cira00680
Class: Metabolism > Energy metabolism

Modules complete in this genome:
Serine biosynthesis, glycerate-3P => serine (M00020)
